Organism: Lolium perenne
Source: MapMan bin assignment (PLAZA 5.0)

Subgroup 1 (1):
V3.Lp_chr7_0.1G10436

Subgroup 2 (1):
V3.Lp_chr1_0G11434

Light-responsive regulatory protein (3):
V3.Lp_chr2_0G22508, V3.Lp_chr4_0G14628, V3.Lp_chr4_0G19398

MapMan bin: Photosynthesis > photophosphorylation > photosystem II > photosynthetic acclimation > acclimation factor activities
Identifier: 1.1.1.5.5
Parent bin: Photosynthesis > photophosphorylation > photosystem II > photosynthetic acclimation
Child terms with annotated genes: Photosynthesis > photophosphorylation > photosystem II > photosynthetic acclimation > acclimation factor activities > acclimation factor (MPH2) (1); Photosynthesis > photophosphorylation > photosystem II > photosynthetic acclimation > acclimation factor activities > acclimation factor (APE) (1); Photosynthesis > photophosphorylation > photosystem II > photosynthetic acclimation > acclimation factor activities > light-responsive regulatory protein (SEP) (3)
